Organism: Fenollaria massiliensis C0061C2, genome GCF_023347705.1 (Clostridia); 4 of 9 orthologous groups of one pathway present.

- NIF3, GTP cyclohydrolase II (COG0327; EC 3.5.4.16): M1R53_RS03670 (WP_249243110.1, 255 aa)
- PhoA, Alkaline phosphatase (COG1785; EC 3.1.3.1): M1R53_RS04025 (WP_249243162.1, 495 aa)
- FolC, Folylpolyglutamate synthase/Dihydrofolate synthase (COG0285; EC 6.3.2.12;EC 6.3.2.17): M1R53_RS00915 (WP_249242761.1, 429 aa)
- FolA, Dihydrofolate reductase (COG0262; EC 1.5.1.3): M1R53_RS02185 (WP_249242913.1, 161 aa)
Not found in this genome: FolE (COG0302), FolE2 (COG1469), FolB (COG1539), FolK (COG0801), FolP (COG0294)

Pathway or system: Folate biosynthesis.
